MapMan bin: Multi-process regulation > calcium-dependent signalling > calcium sensor (CaM)
Species: Oryza alta
Database: MapMan bin assignment (PLAZA 5.0)
Identifier: 27.7.1
Parent bin: Multi-process regulation > calcium-dependent signalling

Genes assigned to this bin (9):
- GWHGAZTO005584
- GWHGAZTO023745
- GWHGAZTO035500
- GWHGAZTO040092
- GWHGAZTO040192
- GWHGAZTO054359
- GWHGAZTO054480
- GWHGAZTO081289
- GWHGAZTO084409
